Two-component system - Butyrate-producing bacterium SS3/4
KEGG pathway bprs02020
Organism: Butyrate-producing bacterium SS3/4 (Prokaryotes > Bacteria > Clostridia > unclassified Eubacteriales)
Projected from a reference pathway through KEGG orthologs, so not all of it need apply to this organism.
Class: Environmental Information Processing > Signal transduction

## Interactions and regulation (reference wiring, genes placed by orthology)
- Potassium cation activates CK3_22900 [kdpD].
- CK3_22900 [kdpD] activates CK3_22910 [kdpE] by phosphorylation.
- CK3_14030 [atoC] induces expression of CK3_17840 [ACAT]/CK3_18910 [ACAT].
- CK3_16260 [rpoN] induces expression of CK3_12410 [pilA].
- The complex of CK3_11410 [cheA] + CK3_11430 [mcp] + CK3_11400 [cheW] activates CK3_10990 [cheY], CK3_11380 [cheB] and CK3_11130 [cheV] by phosphorylation.
- CK3_11380 [cheB] inhibits CK3_11430 [mcp] by demethylation.
- CK3_11390 [cheR] activates CK3_11430 [mcp] by methylation.
- CK3_11890 [lytS] activates CK3_18350 [lytT] by phosphorylation.
- L-Glutamine is linked to CK3_18990 [glnK] (relation type not given).
- CK3_18990 [glnK] activates CK3_19000 [glnL] by phosphorylation.
- CK3_19000 [glnL] induces expression of CK3_18260 [glsA]/CK3_19240 [glsA].
- CK3_03070 [yesM]/CK3_23750 [yesM] activates CK3_03060 [yesN]/CK3_24020 [yesN] by phosphorylation.
- CK3_11280 [flgM] inhibits CK3_11080 [fliA].

## Genes
- CK3_01800: Response regulators consisting of a CheY-like receiver domain and a winged-helix DNA-binding domain [K07658]
- CK3_13830: phosphate ABC transporter substrate-binding protein, PhoT family (TC 3.A.1.7.1) [K02040]
- CK3_13620: Signal transduction histidine kinase [K07650; EC 2.7.13.3]
- CK3_20370: Trypsin-like serine proteases, typically periplasmic, contain C-terminal PDZ domain [K04771; EC 3.4.21.107]
- CK3_11340: Flagellin and related hook-associated proteins [K02406]
- CK3_11350: Flagellin and related hook-associated proteins [K02406]
- CK3_11080: RNA polymerase sigma factor, sigma-70 family [K02405]
- CK3_22900: His Kinase A (phosphoacceptor) domain./Histidine kinase-, DNA gyrase B-, and HSP90-like ATPase. [K07646; EC 2.7.13.3]
- CK3_22910: Response regulators consisting of a CheY-like receiver domain and a winged-helix DNA-binding domain [K07667]
- CK3_09110: Uncharacterized protein conserved in bacteria [K07793]
- CK3_25100: Uncharacterized protein conserved in bacteria [K07793]
- CK3_25130: Uncharacterized protein conserved in bacteria [K07793]
- CK3_33660: Uncharacterized protein conserved in bacteria [K07793]
- CK3_25090: Tripartite tricarboxylate transporter TctB family. [K07794]
- CK3_25120: Tripartite tricarboxylate transporter TctB family. [K07794]
- CK3_25110: Uncharacterized protein conserved in bacteria [K07795]
- CK3_06500: chromosomal replication initiator protein DnaA [K02313]
- CK3_21180: Uncharacterized conserved protein [K14205; EC 2.3.2.3]
- CK3_04180: His Kinase A (phosphoacceptor) domain./Histidine kinase-, DNA gyrase B-, and HSP90-like ATPase./HAMP domain. [K18345; EC 2.7.13.3]
- CK3_34680: Response regulator containing CheY-like receiver domain and AraC-type DNA-binding domain [K07699]
- CK3_12430: [citrate (pro-3S)-lyase] ligase [K01910; EC 6.2.1.22]
- CK3_12470: citrate lyase acyl carrier protein [K01646]
- CK3_28370: citrate lyase acyl carrier protein [K01646]
- CK3_12480: Citrate lyase beta subunit [K01644; EC 4.1.3.34]
- CK3_12490: citrate lyase, alpha subunit [K01643; EC 2.8.3.10]
- CK3_28340: citrate lyase, alpha subunit [K01643; EC 2.8.3.10]
- CK3_28390: holo-ACP synthase CitX [K05964; EC 2.7.7.61]
- CK3_12420: holo-ACP synthase CitX [K13927; EC 2.7.7.61, 2.4.2.52]
- CK3_20600: Response regulator of citrate/malate metabolism [K11692]
- CK3_33120: Response regulator of citrate/malate metabolism [K11692]
- CK3_21660: Malic enzyme [K00027; EC 1.1.1.38]
- CK3_06200: Na+/citrate symporter [K11616]
- CK3_11890: Putative regulator of cell autolysis [K07704; EC 2.7.13.3]
- CK3_18350: Response regulator of the LytR/AlgR family [K07705]
- CK3_11220: carbon storage regulator (csrA) [K03563]
- CK3_08160: hypothetical protein [K02651]
- CK3_08130: Flp pilus assembly protein, ATPase CpaF [K02283; EC 7.4.2.8]
- CK3_08150: hypothetical protein [K12511]
- CK3_00690: Uncharacterized protein related to glutamine synthetase [K01915; EC 6.3.1.2]
- CK3_27410: L-glutamine synthetase [K01915; EC 6.3.1.2]
- CK3_14030: Response regulator containing CheY-like receiver, AAA-type ATPase, and DNA-binding domains [K07714]
- CK3_17840: acetyl-CoA acetyltransferase [K00626; EC 2.3.1.9]
- CK3_18910: acetyl-CoA acetyltransferases [K00626; EC 2.3.1.9]
- CK3_16260: RNA polymerase sigma-54 factor [K03092]
- CK3_12410: prepilin-type N-terminal cleavage/methylation domain [K02650]
- CK3_11390: MCP methyltransferase, CheR-type [K00575; EC 2.1.1.80]
- CK3_11430: Methyl-accepting chemotaxis protein [K03406]
- CK3_11400: Chemotaxis signal transduction protein [K03408]
- CK3_11410: Chemotaxis protein histidine kinase and related kinases [K03407; EC 2.7.13.3]
- CK3_10990: Response regulator containing CheY-like receiver, AAA-type ATPase, and DNA-binding domains [K03413]
- CK3_11380: Chemotaxis response regulator containing a CheY-like receiver domain and a methylesterase domain [K03412; EC 3.1.1.61, 3.5.1.44]
- CK3_11130: Chemotaxis signal transduction protein [K03415]
- CK3_01950: tripartite ATP-independent periplasmic transporter solute receptor, DctP family [K11688]
- CK3_04270: tripartite ATP-independent periplasmic transporter solute receptor, DctP family [K11688]
- CK3_09700: tripartite ATP-independent periplasmic transporter solute receptor, DctP family [K11688]
- CK3_01960: TRAP-type C4-dicarboxylate transport system, small permease component [K11689]
- CK3_04260: TRAP-type C4-dicarboxylate transport system, small permease component [K11689]
- CK3_04290: TRAP-type C4-dicarboxylate transport system, small permease component [K11689]
- CK3_01970: TRAP transporter, DctM subunit [K11690]
- CK3_04250: TRAP transporter, DctM subunit [K11690]
- CK3_04280: TRAP transporter, DctM subunit [K11690]
- CK3_09680: TRAP transporter, DctM subunit [K11690]
- CK3_12450: TRAP-type C4-dicarboxylate transport system, large permease component [K11690]
- CK3_18990: Histidine kinase-, DNA gyrase B-, and HSP90-like ATPase. [K07717; EC 2.7.13.3]
- CK3_19000: Response regulator of citrate/malate metabolism [K07719]
- CK3_18260: L-glutaminase [K01425; EC 3.5.1.2]
- CK3_19240: L-glutaminase [K01425; EC 3.5.1.2]
- CK3_03070: Histidine kinase-, DNA gyrase B-, and HSP90-like ATPase./Histidine kinase. [K07718; EC 2.7.13.3]
- CK3_23750: Histidine kinase-, DNA gyrase B-, and HSP90-like ATPase./Cache domain./Histidine kinase./HAMP domain. [K07718; EC 2.7.13.3]
- CK3_03060: Response regulator containing CheY-like receiver domain and AraC-type DNA-binding domain [K07720]
- CK3_24020: Response regulator containing CheY-like receiver domain and AraC-type DNA-binding domain [K07720]
- CK3_04620: Protein-tyrosine-phosphatase [K25307; EC 3.1.3.48]
- CK3_11280: Anti-sigma-28 factor, FlgM. [K02398]
